ecHumanGEM (ecModels, model): Xenobiotics metabolism (part 3 of 5)
Organism: Homo sapiens
1033 reactions and 114 genes.

- 0.00010808 prot_P33260 + pmet_HMR_7001 → (1R,2S)-naphthalene 1,2-oxide + H2O + NADP+ in the cytosol. (No3), encoded by CYP2C18.
- 0.00010808 prot_Q16678 + pmet_HMR_7001 → (1R,2S)-naphthalene 1,2-oxide + H2O + NADP+ in the cytosol. (No4), encoded by CYP1B1.
- 1.177e-05 prot_P11712 + pmet_HMR_7001 → (1R,2S)-naphthalene 1,2-oxide + H2O + NADP+ in the cytosol. (No5), encoded by CYP2C9.
- 0.00010808 prot_P10632 + pmet_HMR_7001 → (1R,2S)-naphthalene 1,2-oxide + H2O + NADP+ in the cytosol. (No6), encoded by CYP2C8.
- 0.00010808 prot_P04798 + pmet_HMR_7001 → (1R,2S)-naphthalene 1,2-oxide + H2O + NADP+ in the cytosol. (No7), encoded by CYP1A1.
- 0.0022222 prot_P08684 + pmet_HMR_7001 → (1R,2S)-naphthalene 1,2-oxide + H2O + NADP+ in the cytosol. (No8), encoded by CYP3A4.
- 0.00010808 prot_P24462 + pmet_HMR_7001 → (1R,2S)-naphthalene 1,2-oxide + H2O + NADP+ in the cytosol. (No9), encoded by CYP3A7.
- 1.177e-05 prot_P33261 + pmet_HMR_7001 → (1R,2S)-naphthalene 1,2-oxide + H2O + NADP+ in the cytosol. (No10), encoded by CYP2C19.
- H+ + NADPH + naphthalene + O2 → pmet_HMR_7002 in the cytosol. (arm), encoded by CYP3A43 or CYP3A5 or CYP2C18 or CYP1B1 or CYP2C9 or CYP2C8 or CYP1A1 or CYP3A4 or CYP3A7 or CYP2C19 or CYP3A7-CYP3A51P.
- 0.00010808 prot_Q9HB55 + pmet_HMR_7002 → (1S,2R)-naphthalene 1,2-oxide + H2O + NADP+ in the cytosol. (No1), encoded by CYP3A43.
- (1S,2R)-naphthalene 1,2-oxide → 1-naphthol in the cytosol. HMR_7015, no gene assigned.
- (1S,2R)-naphthalene 1,2-oxide → 2-naphthol in the cytosol. HMR_7016, no gene assigned.
- (1S,2R)-naphthalene 1,2-oxide + H2O + 5.2411e-06 prot_P07099 → 1,2-dihydronaphthalene-1,2-diol in the cytosol. (No1), encoded by EPHX1.
- 0.00010808 prot_P20815 + pmet_HMR_7002 → (1S,2R)-naphthalene 1,2-oxide + H2O + NADP+ in the cytosol. (No2), encoded by CYP3A5.
- 0.00010808 prot_P33260 + pmet_HMR_7002 → (1S,2R)-naphthalene 1,2-oxide + H2O + NADP+ in the cytosol. (No3), encoded by CYP2C18.
- 0.00010808 prot_Q16678 + pmet_HMR_7002 → (1S,2R)-naphthalene 1,2-oxide + H2O + NADP+ in the cytosol. (No4), encoded by CYP1B1.
- 1.177e-05 prot_P11712 + pmet_HMR_7002 → (1S,2R)-naphthalene 1,2-oxide + H2O + NADP+ in the cytosol. (No5), encoded by CYP2C9.
- 0.00010808 prot_P10632 + pmet_HMR_7002 → (1S,2R)-naphthalene 1,2-oxide + H2O + NADP+ in the cytosol. (No6), encoded by CYP2C8.
- 0.00010808 prot_P04798 + pmet_HMR_7002 → (1S,2R)-naphthalene 1,2-oxide + H2O + NADP+ in the cytosol. (No7), encoded by CYP1A1.
- 0.0022222 prot_P08684 + pmet_HMR_7002 → (1S,2R)-naphthalene 1,2-oxide + H2O + NADP+ in the cytosol. (No8), encoded by CYP3A4.
- 0.00010808 prot_P24462 + pmet_HMR_7002 → (1S,2R)-naphthalene 1,2-oxide + H2O + NADP+ in the cytosol. (No9), encoded by CYP3A7.
- 1.177e-05 prot_P33261 + pmet_HMR_7002 → (1S,2R)-naphthalene 1,2-oxide + H2O + NADP+ in the cytosol. (No10), encoded by CYP2C19.
- aflatoxin B1 + H+ + NADPH + O2 → pmet_HMR_7017 in the cytosol. (arm), encoded by CYP3A43 or CYP3A5 or CYP2C18 or CYP1B1 or CYP2C9 or CYP2C8 or CYP1A1 or CYP3A4 or CYP3A7 or CYP2C19.
- 0.00010808 prot_Q9HB55 + pmet_HMR_7017 → aflatoxin Q1 + H2O + NADP+ in the cytosol. (No1), encoded by CYP3A43.
- 0.00010808 prot_P20815 + pmet_HMR_7017 → aflatoxin Q1 + H2O + NADP+ in the cytosol. (No2), encoded by CYP3A5.
- 0.00010808 prot_P33260 + pmet_HMR_7017 → aflatoxin Q1 + H2O + NADP+ in the cytosol. (No3), encoded by CYP2C18.
- 0.00010808 prot_Q16678 + pmet_HMR_7017 → aflatoxin Q1 + H2O + NADP+ in the cytosol. (No4), encoded by CYP1B1.
- 1.177e-05 prot_P11712 + pmet_HMR_7017 → aflatoxin Q1 + H2O + NADP+ in the cytosol. (No5), encoded by CYP2C9.
- 0.00010808 prot_P10632 + pmet_HMR_7017 → aflatoxin Q1 + H2O + NADP+ in the cytosol. (No6), encoded by CYP2C8.
- 0.00010808 prot_P04798 + pmet_HMR_7017 → aflatoxin Q1 + H2O + NADP+ in the cytosol. (No7), encoded by CYP1A1.
- 0.0022222 prot_P08684 + pmet_HMR_7017 → aflatoxin Q1 + H2O + NADP+ in the cytosol. (No8), encoded by CYP3A4.
- 0.00010808 prot_P24462 + pmet_HMR_7017 → aflatoxin Q1 + H2O + NADP+ in the cytosol. (No9), encoded by CYP3A7.
- 1.177e-05 prot_P33261 + pmet_HMR_7017 → aflatoxin Q1 + H2O + NADP+ in the cytosol. (No10), encoded by CYP2C19.
- aflatoxin B1 + H+ + NADPH + O2 + 0.00010808 prot_P05177 → aflatoxin M1 + H2O + NADP+ in the cytosol. (No1), encoded by CYP1A2.
- aflatoxin M1 + H+ + NADPH + O2 → pmet_HMR_7019 in the cytosol. (arm), encoded by CYP3A43 or CYP3A5 or CYP2C18 or CYP1B1 or CYP2C9 or CYP2C8 or CYP1A1 or CYP3A4 or CYP3A7 or CYP2C19.
- 0.00010808 prot_Q9HB55 + pmet_HMR_7019 → aflatoxin M1-8,9-epoxide + H2O + NADP+ in the cytosol. (No1), encoded by CYP3A43.
- aflatoxin M1-8,9-epoxide + H2O + NADP+ → pmet_HMR_7019_REV in the cytosol. (reversible) (arm), encoded by CYP3A43 or CYP3A5 or CYP2C18 or CYP1B1 or CYP2C9 or CYP2C8 or CYP1A1 or CYP3A4 or CYP3A7 or CYP2C19.
- 2.1701e-06 prot_Q9HB55 + pmet_HMR_7019_REV → aflatoxin M1 + H+ + NADPH + O2 in the cytosol. (reversible) (No1), encoded by CYP3A43.
- 2.1701e-06 prot_P20815 + pmet_HMR_7019_REV → aflatoxin M1 + H+ + NADPH + O2 in the cytosol. (reversible) (No2), encoded by CYP3A5.
- 2.1701e-06 prot_P33260 + pmet_HMR_7019_REV → aflatoxin M1 + H+ + NADPH + O2 in the cytosol. (reversible) (No3), encoded by CYP2C18.
- 2.1701e-06 prot_Q16678 + pmet_HMR_7019_REV → aflatoxin M1 + H+ + NADPH + O2 in the cytosol. (reversible) (No4), encoded by CYP1B1.
- 6.5669e-06 prot_P11712 + pmet_HMR_7019_REV → aflatoxin M1 + H+ + NADPH + O2 in the cytosol. (reversible) (No5), encoded by CYP2C9.
- 2.1701e-06 prot_P10632 + pmet_HMR_7019_REV → aflatoxin M1 + H+ + NADPH + O2 in the cytosol. (reversible) (No6), encoded by CYP2C8.
- 2.1701e-06 prot_P04798 + pmet_HMR_7019_REV → aflatoxin M1 + H+ + NADPH + O2 in the cytosol. (reversible) (No7), encoded by CYP1A1.
- 2.1701e-06 prot_P08684 + pmet_HMR_7019_REV → aflatoxin M1 + H+ + NADPH + O2 in the cytosol. (reversible) (No8), encoded by CYP3A4.
- 2.1701e-06 prot_P24462 + pmet_HMR_7019_REV → aflatoxin M1 + H+ + NADPH + O2 in the cytosol. (reversible) (No9), encoded by CYP3A7.
- 6.5669e-06 prot_P33261 + pmet_HMR_7019_REV → aflatoxin M1 + H+ + NADPH + O2 in the cytosol. (reversible) (No10), encoded by CYP2C19.
- 0.00010808 prot_P20815 + pmet_HMR_7019 → aflatoxin M1-8,9-epoxide + H2O + NADP+ in the cytosol. (No2), encoded by CYP3A5.
- 0.00010808 prot_P33260 + pmet_HMR_7019 → aflatoxin M1-8,9-epoxide + H2O + NADP+ in the cytosol. (No3), encoded by CYP2C18.
- 0.00010808 prot_Q16678 + pmet_HMR_7019 → aflatoxin M1-8,9-epoxide + H2O + NADP+ in the cytosol. (No4), encoded by CYP1B1.
- 1.177e-05 prot_P11712 + pmet_HMR_7019 → aflatoxin M1-8,9-epoxide + H2O + NADP+ in the cytosol. (No5), encoded by CYP2C9.
- 0.00010808 prot_P10632 + pmet_HMR_7019 → aflatoxin M1-8,9-epoxide + H2O + NADP+ in the cytosol. (No6), encoded by CYP2C8.
- 0.00010808 prot_P04798 + pmet_HMR_7019 → aflatoxin M1-8,9-epoxide + H2O + NADP+ in the cytosol. (No7), encoded by CYP1A1.
- 0.0022222 prot_P08684 + pmet_HMR_7019 → aflatoxin M1-8,9-epoxide + H2O + NADP+ in the cytosol. (No8), encoded by CYP3A4.
- 0.00010808 prot_P24462 + pmet_HMR_7019 → aflatoxin M1-8,9-epoxide + H2O + NADP+ in the cytosol. (No9), encoded by CYP3A7.
- 1.177e-05 prot_P33261 + pmet_HMR_7019 → aflatoxin M1-8,9-epoxide + H2O + NADP+ in the cytosol. (No10), encoded by CYP2C19.
- aflatoxin B1 + H+ + NADPH + O2 + 0.00010808 prot_P05177 → aflatoxin B1-endo-8,9-epoxide + H2O + NADP+ in the cytosol. (No1), encoded by CYP1A2.
- aflatoxin B1 + H+ + NADPH + O2 → pmet_HMR_7021 in the cytosol. (arm), encoded by CYP3A43 or CYP3A5 or CYP2C18 or CYP1B1 or CYP2C9 or CYP2C8 or CYP1A1 or CYP3A4 or CYP3A7 or CYP2C19 or CYP3A7-CYP3A51P.
- 0.00010808 prot_Q9HB55 + pmet_HMR_7021 → aflatoxin B1-exo-8,9-epoxide + H2O + NADP+ in the cytosol. (No1), encoded by CYP3A43.
- aflatoxin B1-exo-8,9-epoxide + H2O + 5.2411e-06 prot_P07099 → aflatoxin B1 diol in the cytosol. (No1), encoded by EPHX1.
- aflatoxin B1 diol → aflatoxin B1 dialdehyde + H+ in the cytosol. HMR_7024, no gene assigned.
- aflatoxin B1 dialdehyde + 2 H+ → pmet_HMR_7025 in the cytosol. (arm), encoded by AKR7A2 or AKR7A3.
- 3.858e-09 prot_O43488 + pmet_HMR_7025 → 1,2,3,4-tetrahydro-alpha,7-dihydroxy-beta-(hydroxymethyl)-9-methoxy-3,4-dioxocyclopenta[c][1]benzopyran-6-propanal in the cytosol. (No1), encoded by AKR7A2.
- 1,2,3,4-tetrahydro-alpha,7-dihydroxy-beta-(hydroxymethyl)-9-methoxy-3,4-dioxocyclopenta[c][1]benzopyran-6-propanal + 3 H+ → pmet_HMR_7026 in the cytosol. (arm), encoded by AKR7A2 or AKR7A3.
- 3.858e-09 prot_O43488 + pmet_HMR_7026 → 6-[2,3-dihydroxy-1-(hydroxymethyl)propyl]-1,2-dihydro-7-hydroxy-9-methoxy-cyclopenta[c][1]benzopyran-3,4-dione in the cytosol. (No1), encoded by AKR7A2.
- 3.858e-09 prot_O95154 + pmet_HMR_7026 → 6-[2,3-dihydroxy-1-(hydroxymethyl)propyl]-1,2-dihydro-7-hydroxy-9-methoxy-cyclopenta[c][1]benzopyran-3,4-dione in the cytosol. (No2), encoded by AKR7A3.
- pmet_HMR_7025 + 3.858e-09 prot_O95154 → 1,2,3,4-tetrahydro-alpha,7-dihydroxy-beta-(hydroxymethyl)-9-methoxy-3,4-dioxocyclopenta[c][1]benzopyran-6-propanal in the cytosol. (No2), encoded by AKR7A3.
- aflatoxin B1 dialdehyde + 2 H+ → pmet_HMR_7027 in the cytosol. (arm), encoded by AKR7A2 or AKR7A3.
- 3.858e-09 prot_O43488 + pmet_HMR_7027 → alpha-(1,2-dihydroxyethyl)-1,2,3,4-tetrahydro-7-hydroxy-9-methoxy-3,4-dioxocyclopenta[c][1]benzopyran-6-acetaldehyde in the cytosol. (No1), encoded by AKR7A2.
- alpha-(1,2-dihydroxyethyl)-1,2,3,4-tetrahydro-7-hydroxy-9-methoxy-3,4-dioxocyclopenta[c][1]benzopyran-6-acetaldehyde + 3 H+ → pmet_HMR_7028 in the cytosol. (arm), encoded by AKR7A2 or AKR7A3.
- 3.858e-09 prot_O43488 + pmet_HMR_7028 → 6-[2,3-dihydroxy-1-(hydroxymethyl)propyl]-1,2-dihydro-7-hydroxy-9-methoxy-cyclopenta[c][1]benzopyran-3,4-dione in the cytosol. (No1), encoded by AKR7A2.
- 3.858e-09 prot_O95154 + pmet_HMR_7028 → 6-[2,3-dihydroxy-1-(hydroxymethyl)propyl]-1,2-dihydro-7-hydroxy-9-methoxy-cyclopenta[c][1]benzopyran-3,4-dione in the cytosol. (No2), encoded by AKR7A3.
- 3.858e-09 prot_O95154 + pmet_HMR_7027 → alpha-(1,2-dihydroxyethyl)-1,2,3,4-tetrahydro-7-hydroxy-9-methoxy-3,4-dioxocyclopenta[c][1]benzopyran-6-acetaldehyde in the cytosol. (No2), encoded by AKR7A3.
- 0.00010808 prot_P20815 + pmet_HMR_7021 → aflatoxin B1-exo-8,9-epoxide + H2O + NADP+ in the cytosol. (No2), encoded by CYP3A5.
- 0.00010808 prot_P33260 + pmet_HMR_7021 → aflatoxin B1-exo-8,9-epoxide + H2O + NADP+ in the cytosol. (No3), encoded by CYP2C18.
- 0.00010808 prot_Q16678 + pmet_HMR_7021 → aflatoxin B1-exo-8,9-epoxide + H2O + NADP+ in the cytosol. (No4), encoded by CYP1B1.
- 1.177e-05 prot_P11712 + pmet_HMR_7021 → aflatoxin B1-exo-8,9-epoxide + H2O + NADP+ in the cytosol. (No5), encoded by CYP2C9.
- 0.00010808 prot_P10632 + pmet_HMR_7021 → aflatoxin B1-exo-8,9-epoxide + H2O + NADP+ in the cytosol. (No6), encoded by CYP2C8.
- 0.00010808 prot_P04798 + pmet_HMR_7021 → aflatoxin B1-exo-8,9-epoxide + H2O + NADP+ in the cytosol. (No7), encoded by CYP1A1.
- 0.0022222 prot_P08684 + pmet_HMR_7021 → aflatoxin B1-exo-8,9-epoxide + H2O + NADP+ in the cytosol. (No8), encoded by CYP3A4.
- 0.00010808 prot_P24462 + pmet_HMR_7021 → aflatoxin B1-exo-8,9-epoxide + H2O + NADP+ in the cytosol. (No9), encoded by CYP3A7.
- 1.177e-05 prot_P33261 + pmet_HMR_7021 → aflatoxin B1-exo-8,9-epoxide + H2O + NADP+ in the cytosol. (No10), encoded by CYP2C19.
- H+ + NADPH + O2 + trichloroethene → pmet_HMR_7030 in the cytosol. (arm), encoded by CYP3A43 or CYP3A5 or CYP2C18 or CYP1B1 or CYP2C9 or CYP2C8 or CYP1A1 or CYP3A4 or CYP3A7 or CYP2C19 or CYP3A7-CYP3A51P.
- 0.00010808 prot_Q9HB55 + pmet_HMR_7030 → H2O + NADP+ + TAG epoxide in the cytosol. (No1), encoded by CYP3A43.
- TAG epoxide → dichloroacetyl chloride in the cytosol. HMR_7031, no gene assigned.
- dichloroacetyl chloride + 2 NADPH + O2 → chloride + dichloroacetate + H2O + 2 NADP+ in the cytosol. HMR_7032, no gene assigned.
- 0.00010808 prot_P20815 + pmet_HMR_7030 → H2O + NADP+ + TAG epoxide in the cytosol. (No2), encoded by CYP3A5.
- 0.00010808 prot_P33260 + pmet_HMR_7030 → H2O + NADP+ + TAG epoxide in the cytosol. (No3), encoded by CYP2C18.
- 0.00010808 prot_Q16678 + pmet_HMR_7030 → H2O + NADP+ + TAG epoxide in the cytosol. (No4), encoded by CYP1B1.
- 1.177e-05 prot_P11712 + pmet_HMR_7030 → H2O + NADP+ + TAG epoxide in the cytosol. (No5), encoded by CYP2C9.
- 0.00010808 prot_P10632 + pmet_HMR_7030 → H2O + NADP+ + TAG epoxide in the cytosol. (No6), encoded by CYP2C8.
- 0.00010808 prot_P04798 + pmet_HMR_7030 → H2O + NADP+ + TAG epoxide in the cytosol. (No7), encoded by CYP1A1.
- 0.0022222 prot_P08684 + pmet_HMR_7030 → H2O + NADP+ + TAG epoxide in the cytosol. (No8), encoded by CYP3A4.
- 0.00010808 prot_P24462 + pmet_HMR_7030 → H2O + NADP+ + TAG epoxide in the cytosol. (No9), encoded by CYP3A7.
- 1.177e-05 prot_P33261 + pmet_HMR_7030 → H2O + NADP+ + TAG epoxide in the cytosol. (No10), encoded by CYP2C19.
- H+ + NADPH + O2 + trichloroethene → pmet_HMR_7033 in the cytosol. (arm), encoded by CYP3A43 or CYP3A5 or CYP2C18 or CYP1B1 or CYP2C9 or CYP2C8 or CYP1A1 or CYP3A4 or CYP3A7 or CYP2C19 or CYP3A7-CYP3A51P.
- 0.00010808 prot_Q9HB55 + pmet_HMR_7033 → chloral + H2O + NADP+ in the cytosol. (No1), encoded by CYP3A43.
- chloral + H2O → chloral hydrate in the cytosol. HMR_7034, no gene assigned.
- chloral hydrate + NAD+ → pmet_HMR_7035 in the cytosol. (arm), encoded by ALDH3B1 or ALDH3A1 or ALDH3B2 or ALDH1A3.
- 6.132e-06 prot_P43353 + pmet_HMR_7035 → 2 H+ + NADH + trichloroacetate in the cytosol. (No1), encoded by ALDH3B1.
- NADPH + trichloroacetate → chloride + dichloroacetate + NADP+ in the cytosol. HMR_7037, no gene assigned.
- 6.132e-06 prot_P30838 + pmet_HMR_7035 → 2 H+ + NADH + trichloroacetate in the cytosol. (No2), encoded by ALDH3A1.
- 6.132e-06 prot_P48448 + pmet_HMR_7035 → 2 H+ + NADH + trichloroacetate in the cytosol. (No3), encoded by ALDH3B2.
- 6.132e-06 prot_P47895 + pmet_HMR_7035 → 2 H+ + NADH + trichloroacetate in the cytosol. (No4), encoded by ALDH1A3.
- chloral hydrate + H+ + NADH → pmet_HMR_7038 in the cytosol. (arm), encoded by ADHFE1 or ADH6 or ADH1A or ADH7 or ADH1B or ADH5 or ADH4 or ADH1C.
- 5.4466e-07 prot_Q8IWW8 + pmet_HMR_7038 → H2O + NAD+ + trichloroethanol in the cytosol. (No1), encoded by ADHFE1.
- H+ + 2 NADPH + 2 O2 + trichloroethanol → pmet_HMR_7036 in the cytosol. (arm), encoded by CYP3A43 or CYP3A5 or CYP2C18 or CYP1B1 or CYP2C9 or CYP2C8 or CYP1A1 or CYP3A4 or CYP3A7 or CYP2C19 or CYP3A7-CYP3A51P.
- 0.00021617 prot_Q9HB55 + pmet_HMR_7036 → 3 H2O + 2 NADP+ + trichloroacetate in the cytosol. (No1), encoded by CYP3A43.
- 0.00021617 prot_P20815 + pmet_HMR_7036 → 3 H2O + 2 NADP+ + trichloroacetate in the cytosol. (No2), encoded by CYP3A5.
- 0.00021617 prot_P33260 + pmet_HMR_7036 → 3 H2O + 2 NADP+ + trichloroacetate in the cytosol. (No3), encoded by CYP2C18.
- 0.00021617 prot_Q16678 + pmet_HMR_7036 → 3 H2O + 2 NADP+ + trichloroacetate in the cytosol. (No4), encoded by CYP1B1.
- 2.354e-05 prot_P11712 + pmet_HMR_7036 → 3 H2O + 2 NADP+ + trichloroacetate in the cytosol. (No5), encoded by CYP2C9.
- 0.00021617 prot_P10632 + pmet_HMR_7036 → 3 H2O + 2 NADP+ + trichloroacetate in the cytosol. (No6), encoded by CYP2C8.
- 0.00021617 prot_P04798 + pmet_HMR_7036 → 3 H2O + 2 NADP+ + trichloroacetate in the cytosol. (No7), encoded by CYP1A1.
- 0.0022222 prot_P08684 + pmet_HMR_7036 → 3 H2O + 2 NADP+ + trichloroacetate in the cytosol. (No8), encoded by CYP3A4.
- 0.00021617 prot_P24462 + pmet_HMR_7036 → 3 H2O + 2 NADP+ + trichloroacetate in the cytosol. (No9), encoded by CYP3A7.
- 2.354e-05 prot_P33261 + pmet_HMR_7036 → 3 H2O + 2 NADP+ + trichloroacetate in the cytosol. (No10), encoded by CYP2C19.
- trichloroethanol + UDP-glucuronate → pmet_HMR_7039 in the cytosol. (arm), encoded by UGT2B10 or UGT2A3 or UGT2B28 or UGT3A1 or UGT2B4 or UGT1A6 or UGT3A2 or UGT2B7 or UGT2A1 or UGT2B15 or UGT2B17 or UGT2B11 or UGT1A5 or UGT1A9 or UGT1A1 or ENSG00000242366 or UGT1A10 or UGT1A3 or UGT1A7 or UGT1A4.
- 5.0875e-08 prot_P36537 + pmet_HMR_7039 → H+ + trichloroethanol glucuronide + UDP in the cytosol. (No1), encoded by UGT2B10.
- 5.0875e-08 prot_Q6UWM9 + pmet_HMR_7039 → H+ + trichloroethanol glucuronide + UDP in the cytosol. (No2), encoded by UGT2A3.
- 5.0875e-08 prot_Q9BY64 + pmet_HMR_7039 → H+ + trichloroethanol glucuronide + UDP in the cytosol. (No3), encoded by UGT2B28.
- 5.0875e-08 prot_Q6NUS8 + pmet_HMR_7039 → H+ + trichloroethanol glucuronide + UDP in the cytosol. (No4), encoded by UGT3A1.
- 5.0875e-08 prot_P06133 + pmet_HMR_7039 → H+ + trichloroethanol glucuronide + UDP in the cytosol. (No5), encoded by UGT2B4.
- 5.0875e-08 prot_P19224 + pmet_HMR_7039 → H+ + trichloroethanol glucuronide + UDP in the cytosol. (No6), encoded by UGT1A6.
- 5.0875e-08 prot_Q3SY77 + pmet_HMR_7039 → H+ + trichloroethanol glucuronide + UDP in the cytosol. (No7), encoded by UGT3A2.
- 5.0875e-08 prot_P16662 + pmet_HMR_7039 → H+ + trichloroethanol glucuronide + UDP in the cytosol. (No8), encoded by UGT2B7.
- 5.0875e-08 prot_Q9Y4X1 + pmet_HMR_7039 → H+ + trichloroethanol glucuronide + UDP in the cytosol. (No9), encoded by UGT2A1.
- 5.0875e-08 prot_P54855 + pmet_HMR_7039 → H+ + trichloroethanol glucuronide + UDP in the cytosol. (No10), encoded by UGT2B15.
- 5.0875e-08 prot_O75795 + pmet_HMR_7039 → H+ + trichloroethanol glucuronide + UDP in the cytosol. (No11), encoded by UGT2B17.
- 5.0875e-08 prot_O75310 + pmet_HMR_7039 → H+ + trichloroethanol glucuronide + UDP in the cytosol. (No12), encoded by UGT2B11.
- 5.0875e-08 prot_P35504 + pmet_HMR_7039 → H+ + trichloroethanol glucuronide + UDP in the cytosol. (No13), encoded by UGT1A5.
- 5.0875e-08 prot_O60656 + pmet_HMR_7039 → H+ + trichloroethanol glucuronide + UDP in the cytosol. (No14), encoded by UGT1A9.
- 5.0875e-08 prot_P22309 + pmet_HMR_7039 → H+ + trichloroethanol glucuronide + UDP in the cytosol. (No15), encoded by UGT1A1.
- 5.0875e-08 prot_Q9HAW9 + pmet_HMR_7039 → H+ + trichloroethanol glucuronide + UDP in the cytosol. (No16), encoded by ENSG00000242366.
- 5.0875e-08 prot_Q9HAW8 + pmet_HMR_7039 → H+ + trichloroethanol glucuronide + UDP in the cytosol. (No17), encoded by UGT1A10.
- 5.0875e-08 prot_P35503 + pmet_HMR_7039 → H+ + trichloroethanol glucuronide + UDP in the cytosol. (No18), encoded by UGT1A3.
- 5.0875e-08 prot_Q9HAW7 + pmet_HMR_7039 → H+ + trichloroethanol glucuronide + UDP in the cytosol. (No19), encoded by UGT1A7.
- 5.0875e-08 prot_P22310 + pmet_HMR_7039 → H+ + trichloroethanol glucuronide + UDP in the cytosol. (No20), encoded by UGT1A4.
- 7.9821e-06 prot_P28332 + pmet_HMR_7038 → H2O + NAD+ + trichloroethanol in the cytosol. (No2), encoded by ADH6.
- 7.9821e-06 prot_P07327 + pmet_HMR_7038 → H2O + NAD+ + trichloroethanol in the cytosol. (No3), encoded by ADH1A.
- 7.9821e-06 prot_P40394 + pmet_HMR_7038 → H2O + NAD+ + trichloroethanol in the cytosol. (No4), encoded by ADH7.
- 7.9821e-06 prot_P00325 + pmet_HMR_7038 → H2O + NAD+ + trichloroethanol in the cytosol. (No5), encoded by ADH1B.
- 5.4466e-07 prot_P11766 + pmet_HMR_7038 → H2O + NAD+ + trichloroethanol in the cytosol. (No6), encoded by ADH5.
- 7.9821e-06 prot_P08319 + pmet_HMR_7038 → H2O + NAD+ + trichloroethanol in the cytosol. (No7), encoded by ADH4.
- 7.9821e-06 prot_P00326 + pmet_HMR_7038 → H2O + NAD+ + trichloroethanol in the cytosol. (No8), encoded by ADH1C.
- 0.00010808 prot_P20815 + pmet_HMR_7033 → chloral + H2O + NADP+ in the cytosol. (No2), encoded by CYP3A5.
- 0.00010808 prot_P33260 + pmet_HMR_7033 → chloral + H2O + NADP+ in the cytosol. (No3), encoded by CYP2C18.
- 0.00010808 prot_Q16678 + pmet_HMR_7033 → chloral + H2O + NADP+ in the cytosol. (No4), encoded by CYP1B1.
- 1.177e-05 prot_P11712 + pmet_HMR_7033 → chloral + H2O + NADP+ in the cytosol. (No5), encoded by CYP2C9.
- 0.00010808 prot_P10632 + pmet_HMR_7033 → chloral + H2O + NADP+ in the cytosol. (No6), encoded by CYP2C8.
- 0.00010808 prot_P04798 + pmet_HMR_7033 → chloral + H2O + NADP+ in the cytosol. (No7), encoded by CYP1A1.
- 0.0022222 prot_P08684 + pmet_HMR_7033 → chloral + H2O + NADP+ in the cytosol. (No8), encoded by CYP3A4.
- 0.00010808 prot_P24462 + pmet_HMR_7033 → chloral + H2O + NADP+ in the cytosol. (No9), encoded by CYP3A7.
- 1.177e-05 prot_P33261 + pmet_HMR_7033 → chloral + H2O + NADP+ in the cytosol. (No10), encoded by CYP2C19.
- 7,12-dimethylbenz[a]anthracene + H+ + NADPH + O2 + 0.00010808 prot_Q16678 → 1a,11b-dihydro-4,9-dimethylbenz[a]anthra[3,4-b]oxirene + H2O + NADP+ in the cytosol. (No1), encoded by CYP1B1.
- 1a,11b-dihydro-4,9-dimethylbenz[a]anthra[3,4-b]oxirene + H2O + 5.2411e-06 prot_P07099 → trans-3,4-dihydro-3,4-dihydroxy-7,12-dimethylbenz[a]anthracene in the cytosol. (No1), encoded by EPHX1.
- H+ + NADPH + O2 + trans-3,4-dihydro-3,4-dihydroxy-7,12-dimethylbenz[a]anthracene → pmet_HMR_7056 in the cytosol. (arm), encoded by CYP3A43 or CYP3A5 or CYP2C18 or CYP1B1 or CYP2C9 or CYP2C8 or CYP1A1 or CYP3A4 or CYP3A7 or CYP2C19 or CYP3A7-CYP3A51P.
- 0.00010808 prot_Q9HB55 + pmet_HMR_7056 → (1aalpha,2beta,3alpha,11calpha)-1a,2,3,11c-tetrahydro-6,11-dimethylbenzo[6,7]phenanthro[3,4-b]oxirene-2,3-diol + H2O + NADP+ in the cytosol. (No1), encoded by CYP3A43.
- 0.00010808 prot_P20815 + pmet_HMR_7056 → (1aalpha,2beta,3alpha,11calpha)-1a,2,3,11c-tetrahydro-6,11-dimethylbenzo[6,7]phenanthro[3,4-b]oxirene-2,3-diol + H2O + NADP+ in the cytosol. (No2), encoded by CYP3A5.
- 0.00010808 prot_P33260 + pmet_HMR_7056 → (1aalpha,2beta,3alpha,11calpha)-1a,2,3,11c-tetrahydro-6,11-dimethylbenzo[6,7]phenanthro[3,4-b]oxirene-2,3-diol + H2O + NADP+ in the cytosol. (No3), encoded by CYP2C18.
- 0.00010808 prot_Q16678 + pmet_HMR_7056 → (1aalpha,2beta,3alpha,11calpha)-1a,2,3,11c-tetrahydro-6,11-dimethylbenzo[6,7]phenanthro[3,4-b]oxirene-2,3-diol + H2O + NADP+ in the cytosol. (No4), encoded by CYP1B1.
- 1.177e-05 prot_P11712 + pmet_HMR_7056 → (1aalpha,2beta,3alpha,11calpha)-1a,2,3,11c-tetrahydro-6,11-dimethylbenzo[6,7]phenanthro[3,4-b]oxirene-2,3-diol + H2O + NADP+ in the cytosol. (No5), encoded by CYP2C9.
- 0.00010808 prot_P10632 + pmet_HMR_7056 → (1aalpha,2beta,3alpha,11calpha)-1a,2,3,11c-tetrahydro-6,11-dimethylbenzo[6,7]phenanthro[3,4-b]oxirene-2,3-diol + H2O + NADP+ in the cytosol. (No6), encoded by CYP2C8.
- 0.00010808 prot_P04798 + pmet_HMR_7056 → (1aalpha,2beta,3alpha,11calpha)-1a,2,3,11c-tetrahydro-6,11-dimethylbenzo[6,7]phenanthro[3,4-b]oxirene-2,3-diol + H2O + NADP+ in the cytosol. (No7), encoded by CYP1A1.
- 0.0022222 prot_P08684 + pmet_HMR_7056 → (1aalpha,2beta,3alpha,11calpha)-1a,2,3,11c-tetrahydro-6,11-dimethylbenzo[6,7]phenanthro[3,4-b]oxirene-2,3-diol + H2O + NADP+ in the cytosol. (No8), encoded by CYP3A4.
- 0.00010808 prot_P24462 + pmet_HMR_7056 → (1aalpha,2beta,3alpha,11calpha)-1a,2,3,11c-tetrahydro-6,11-dimethylbenzo[6,7]phenanthro[3,4-b]oxirene-2,3-diol + H2O + NADP+ in the cytosol. (No9), encoded by CYP3A7.
- 1.177e-05 prot_P33261 + pmet_HMR_7056 → (1aalpha,2beta,3alpha,11calpha)-1a,2,3,11c-tetrahydro-6,11-dimethylbenzo[6,7]phenanthro[3,4-b]oxirene-2,3-diol + H2O + NADP+ in the cytosol. (No10), encoded by CYP2C19.
- 7,12-dimethylbenz[a]anthracene + H+ + NADPH + O2 → pmet_HMR_7053 in the cytosol. (arm), encoded by CYP3A43 or CYP3A5 or CYP2C18 or CYP1B1 or CYP2C9 or CYP2C8 or CYP1A1 or CYP3A4 or CYP3A7 or CYP2C19.
- 0.00010808 prot_Q9HB55 + pmet_HMR_7053 → 7-hydroxymethyl-12-methylbenz[a]anthracene + H2O + NADP+ in the cytosol. (No1), encoded by CYP3A43.
- 7-hydroxymethyl-12-methylbenz[a]anthracene + PAPS + 0.00053419 prot_Q06520 → 7-hydroxymethyl-12-methylbenz[a]anthracene sulfate + PAP in the cytosol. (No1), encoded by SULT2A1.
- 0.00010808 prot_P20815 + pmet_HMR_7053 → 7-hydroxymethyl-12-methylbenz[a]anthracene + H2O + NADP+ in the cytosol. (No2), encoded by CYP3A5.
- 0.00010808 prot_P33260 + pmet_HMR_7053 → 7-hydroxymethyl-12-methylbenz[a]anthracene + H2O + NADP+ in the cytosol. (No3), encoded by CYP2C18.
- 0.00010808 prot_Q16678 + pmet_HMR_7053 → 7-hydroxymethyl-12-methylbenz[a]anthracene + H2O + NADP+ in the cytosol. (No4), encoded by CYP1B1.
- 1.177e-05 prot_P11712 + pmet_HMR_7053 → 7-hydroxymethyl-12-methylbenz[a]anthracene + H2O + NADP+ in the cytosol. (No5), encoded by CYP2C9.
- 0.00010808 prot_P10632 + pmet_HMR_7053 → 7-hydroxymethyl-12-methylbenz[a]anthracene + H2O + NADP+ in the cytosol. (No6), encoded by CYP2C8.
- 0.00010808 prot_P04798 + pmet_HMR_7053 → 7-hydroxymethyl-12-methylbenz[a]anthracene + H2O + NADP+ in the cytosol. (No7), encoded by CYP1A1.
- 0.0022222 prot_P08684 + pmet_HMR_7053 → 7-hydroxymethyl-12-methylbenz[a]anthracene + H2O + NADP+ in the cytosol. (No8), encoded by CYP3A4.
- 0.00010808 prot_P24462 + pmet_HMR_7053 → 7-hydroxymethyl-12-methylbenz[a]anthracene + H2O + NADP+ in the cytosol. (No9), encoded by CYP3A7.
- 1.177e-05 prot_P33261 + pmet_HMR_7053 → 7-hydroxymethyl-12-methylbenz[a]anthracene + H2O + NADP+ in the cytosol. (No10), encoded by CYP2C19.
- 7,12-dimethylbenz[a]anthracene + H+ + NADPH + O2 → pmet_HMR_7054 in the cytosol. (arm), encoded by CYP3A43 or CYP3A5 or CYP2C18 or CYP1B1 or CYP2C9 or CYP2C8 or CYP1A1 or CYP3A4 or CYP3A7 or CYP2C19 or CYP3A7-CYP3A51P.
- 0.00010808 prot_Q9HB55 + pmet_HMR_7054 → 7,12-dimethylbenz[a]anthracene 5,6-oxide + H2O + NADP+ in the cytosol. (No1), encoded by CYP3A43.
- 7,12-dimethylbenz[a]anthracene 5,6-oxide + H2O + 5.2411e-06 prot_P07099 → trans-5,6-dihydro-5,6-dihydroxy-7,12-dimethylbenz[a]anthracene in the cytosol. (No1), encoded by EPHX1.
- 0.00010808 prot_P20815 + pmet_HMR_7054 → 7,12-dimethylbenz[a]anthracene 5,6-oxide + H2O + NADP+ in the cytosol. (No2), encoded by CYP3A5.
- 0.00010808 prot_P33260 + pmet_HMR_7054 → 7,12-dimethylbenz[a]anthracene 5,6-oxide + H2O + NADP+ in the cytosol. (No3), encoded by CYP2C18.
- 0.00010808 prot_Q16678 + pmet_HMR_7054 → 7,12-dimethylbenz[a]anthracene 5,6-oxide + H2O + NADP+ in the cytosol. (No4), encoded by CYP1B1.
- 1.177e-05 prot_P11712 + pmet_HMR_7054 → 7,12-dimethylbenz[a]anthracene 5,6-oxide + H2O + NADP+ in the cytosol. (No5), encoded by CYP2C9.
- 0.00010808 prot_P10632 + pmet_HMR_7054 → 7,12-dimethylbenz[a]anthracene 5,6-oxide + H2O + NADP+ in the cytosol. (No6), encoded by CYP2C8.
- 0.00010808 prot_P04798 + pmet_HMR_7054 → 7,12-dimethylbenz[a]anthracene 5,6-oxide + H2O + NADP+ in the cytosol. (No7), encoded by CYP1A1.
- 0.0022222 prot_P08684 + pmet_HMR_7054 → 7,12-dimethylbenz[a]anthracene 5,6-oxide + H2O + NADP+ in the cytosol. (No8), encoded by CYP3A4.
- 0.00010808 prot_P24462 + pmet_HMR_7054 → 7,12-dimethylbenz[a]anthracene 5,6-oxide + H2O + NADP+ in the cytosol. (No9), encoded by CYP3A7.
- 1.177e-05 prot_P33261 + pmet_HMR_7054 → 7,12-dimethylbenz[a]anthracene 5,6-oxide + H2O + NADP+ in the cytosol. (No10), encoded by CYP2C19.
- 4-(n-nitrosomethylamino)-1-(3-pyridyl)-1-butanone + H+ + NADPH → pmet_HMR_7059 in the cytosol. (arm), encoded by DHDH or HSD11B1 or AKR1C2 or CBR1 or CBR3 or AKR1C1 or AKR1C3 or AKR1C4.
- 0.00047483 prot_Q9UQ10 + pmet_HMR_7059 → 4-(methylnitrosamino)-1-(3-pyridyl)-1-butanol + NADP+ in the cytosol. (No1), encoded by DHDH.
- 4-(methylnitrosamino)-1-(3-pyridyl)-1-butanol + H+ + NADPH + O2 → 4-(methylnitrosamino)-1-(3-pyridyl-N-oxide)-1-butanol + H2O + NADP+ in the cytosol. HMR_7067, no gene assigned.
- 4-(methylnitrosamino)-1-(3-pyridyl)-1-butanol + H+ + NADPH + O2 + 0.00010808 prot_Q16696 → 1-(methylnitrosoamino)-4-(3-pyridinyl)-1,4-butanediol + H2O + NADP+ in the cytosol. (No1), encoded by CYP2A13.
- 1-(methylnitrosoamino)-4-(3-pyridinyl)-1,4-butanediol → 5-(3-pyridyl)-2-hydroxytetrahydrofuran + N-nitrosomethanamine in the cytosol. HMR_7073, no gene assigned.
- 5-(3-pyridyl)-2-hydroxytetrahydrofuran + NADPH + O2 → gamma-hydroxy-3-pyridinebutanoate + H2O + NADP+ in the cytosol. HMR_7074, no gene assigned.
- 4-(methylnitrosamino)-1-(3-pyridyl)-1-butanol + H+ + NADPH + O2 + 0.00010808 prot_Q16696 → alpha-[3-[(hydroxymethyl)nitrosoamino]propyl]-3-pyridinemethanol + H2O + NADP+ in the cytosol. (No1), encoded by CYP2A13.
- alpha-[3-[(hydroxymethyl)nitrosoamino]propyl]-3-pyridinemethanol → alpha-[3-(nitrosoamino)propyl]-3-pyridinemethanol + formaldehyde in the cytosol. HMR_7077, no gene assigned.
- alpha-[3-(nitrosoamino)propyl]-3-pyridinemethanol → 1-(3-pyridinyl)-1,4-butanediol + nitrogen in the cytosol. HMR_7075, no gene assigned.
- 1-(3-pyridinyl)-1,4-butanediol + NADPH + O2 → gamma-hydroxy-3-pyridinebutanoate + 2 H+ + H2O + NADP+ in the cytosol. HMR_7076, no gene assigned.
- 4-(methylnitrosamino)-1-(3-pyridyl)-1-butanol + UDP-glucuronate → pmet_HMR_7065 in the cytosol. (arm), encoded by UGT2B10 or UGT2A3 or UGT2B28 or UGT3A1 or UGT2B4 or UGT1A6 or UGT3A2 or UGT2B7 or UGT2A1 or UGT2B15 or UGT2B17 or UGT2B11 or UGT1A5 or UGT1A9 or UGT1A1 or ENSG00000242366 or UGT1A10 or UGT1A3 or UGT1A7 or UGT1A4.
- 5.0875e-08 prot_P36537 + pmet_HMR_7065 → 4-(methylnitrosamino)-1-(3-pyridyl)-1-butanol glucuronide + UDP in the cytosol. (No1), encoded by UGT2B10.
- 5.0875e-08 prot_Q6UWM9 + pmet_HMR_7065 → 4-(methylnitrosamino)-1-(3-pyridyl)-1-butanol glucuronide + UDP in the cytosol. (No2), encoded by UGT2A3.
- 5.0875e-08 prot_Q9BY64 + pmet_HMR_7065 → 4-(methylnitrosamino)-1-(3-pyridyl)-1-butanol glucuronide + UDP in the cytosol. (No3), encoded by UGT2B28.
- 5.0875e-08 prot_Q6NUS8 + pmet_HMR_7065 → 4-(methylnitrosamino)-1-(3-pyridyl)-1-butanol glucuronide + UDP in the cytosol. (No4), encoded by UGT3A1.
- 5.0875e-08 prot_P06133 + pmet_HMR_7065 → 4-(methylnitrosamino)-1-(3-pyridyl)-1-butanol glucuronide + UDP in the cytosol. (No5), encoded by UGT2B4.
- 5.0875e-08 prot_P19224 + pmet_HMR_7065 → 4-(methylnitrosamino)-1-(3-pyridyl)-1-butanol glucuronide + UDP in the cytosol. (No6), encoded by UGT1A6.
- 5.0875e-08 prot_Q3SY77 + pmet_HMR_7065 → 4-(methylnitrosamino)-1-(3-pyridyl)-1-butanol glucuronide + UDP in the cytosol. (No7), encoded by UGT3A2.
- 5.0875e-08 prot_P16662 + pmet_HMR_7065 → 4-(methylnitrosamino)-1-(3-pyridyl)-1-butanol glucuronide + UDP in the cytosol. (No8), encoded by UGT2B7.
- 5.0875e-08 prot_Q9Y4X1 + pmet_HMR_7065 → 4-(methylnitrosamino)-1-(3-pyridyl)-1-butanol glucuronide + UDP in the cytosol. (No9), encoded by UGT2A1.
- 5.0875e-08 prot_P54855 + pmet_HMR_7065 → 4-(methylnitrosamino)-1-(3-pyridyl)-1-butanol glucuronide + UDP in the cytosol. (No10), encoded by UGT2B15.
- 5.0875e-08 prot_O75795 + pmet_HMR_7065 → 4-(methylnitrosamino)-1-(3-pyridyl)-1-butanol glucuronide + UDP in the cytosol. (No11), encoded by UGT2B17.
- 5.0875e-08 prot_O75310 + pmet_HMR_7065 → 4-(methylnitrosamino)-1-(3-pyridyl)-1-butanol glucuronide + UDP in the cytosol. (No12), encoded by UGT2B11.
- 5.0875e-08 prot_P35504 + pmet_HMR_7065 → 4-(methylnitrosamino)-1-(3-pyridyl)-1-butanol glucuronide + UDP in the cytosol. (No13), encoded by UGT1A5.
- 5.0875e-08 prot_O60656 + pmet_HMR_7065 → 4-(methylnitrosamino)-1-(3-pyridyl)-1-butanol glucuronide + UDP in the cytosol. (No14), encoded by UGT1A9.
- 5.0875e-08 prot_P22309 + pmet_HMR_7065 → 4-(methylnitrosamino)-1-(3-pyridyl)-1-butanol glucuronide + UDP in the cytosol. (No15), encoded by UGT1A1.
- 5.0875e-08 prot_Q9HAW9 + pmet_HMR_7065 → 4-(methylnitrosamino)-1-(3-pyridyl)-1-butanol glucuronide + UDP in the cytosol. (No16), encoded by ENSG00000242366.
- 5.0875e-08 prot_Q9HAW8 + pmet_HMR_7065 → 4-(methylnitrosamino)-1-(3-pyridyl)-1-butanol glucuronide + UDP in the cytosol. (No17), encoded by UGT1A10.
- 5.0875e-08 prot_P35503 + pmet_HMR_7065 → 4-(methylnitrosamino)-1-(3-pyridyl)-1-butanol glucuronide + UDP in the cytosol. (No18), encoded by UGT1A3.
- 5.0875e-08 prot_Q9HAW7 + pmet_HMR_7065 → 4-(methylnitrosamino)-1-(3-pyridyl)-1-butanol glucuronide + UDP in the cytosol. (No19), encoded by UGT1A7.
- 5.0875e-08 prot_P22310 + pmet_HMR_7065 → 4-(methylnitrosamino)-1-(3-pyridyl)-1-butanol glucuronide + UDP in the cytosol. (No20), encoded by UGT1A4.
- 4-(methylnitrosamino)-1-(3-pyridyl)-1-butanol + UDP-glucuronate → pmet_HMR_7066 in the cytosol. (arm), encoded by UGT2B10 or UGT2A3 or UGT2B28 or UGT3A1 or UGT2B4 or UGT1A6 or UGT3A2 or UGT2B7 or UGT2A1 or UGT2B15 or UGT2B17 or UGT2B11 or UGT1A5 or UGT1A9 or UGT1A1 or ENSG00000242366 or UGT1A10 or UGT1A3 or UGT1A7 or UGT1A4.
- 5.0875e-08 prot_P36537 + pmet_HMR_7066 → NNAL-N-glucuronide + UDP in the cytosol. (No1), encoded by UGT2B10.
- 5.0875e-08 prot_Q6UWM9 + pmet_HMR_7066 → NNAL-N-glucuronide + UDP in the cytosol. (No2), encoded by UGT2A3.
- 5.0875e-08 prot_Q9BY64 + pmet_HMR_7066 → NNAL-N-glucuronide + UDP in the cytosol. (No3), encoded by UGT2B28.
- 5.0875e-08 prot_Q6NUS8 + pmet_HMR_7066 → NNAL-N-glucuronide + UDP in the cytosol. (No4), encoded by UGT3A1.